Organism: Rhizobium grahamii CCGE 502. Proteins placed by automatic annotation (unreviewed entries).

Member: aldose 1-epimerase (EC 5.1.3.3). Genes: RGCCGE502_23945 (S3HAZ5)
  alpha-D-glucose = beta-D-glucose [RHEA:10264]

Pathway: hexose metabolism (carbohydrate metabolism) in Rhizobium grahamii CCGE 502.
